Citrate cycle (TCA cycle) in Serratia plymuthica (strain AS9)
Subsystem of Path2Models BMID000000141163, a genome-scale metabolic model of Serratia plymuthica (strain AS9). It holds 25 reactions and 42 genes.
The model assigns no subsystems; reactions are grouped by the KEGG pathway of their KEGG reaction, so a group may be only a fragment of its pathway. Arrows are two-way because the pipeline did not curate directions.

reaction | equation | compartment | EC | gene rule | PMID
oxalosuccinate carboxy-lyase (2-oxoglutarate-forming) | H(+) + oxalatosuccinate(3-) <-> CO(2) + 2-oxoglutarate | intracellular | 1.1.1.41, 1.1.1.42, 4.1.1.- | icd [SerAS9_1976] | -
R00621 | 2 H(+) + 2-oxoglutarate + Thiamine diphosphate <-> CO(2) + 3-Carboxy-1-hydroxypropyl-ThPP | intracellular | 1.2.4.2 | sucA [SerAS9_1239] or odhB [SerAS9_1240] or lpdA [SerAS9_3300] or lpdA [SerAS9_4212] or SERAS9_RS24365 [SerAS9_4871] | -
R03316 | [Dihydrolipoyllysine-residue succinyltransferase] S-succinyldihydrolipoyllysine + Thiamine diphosphate <-> 3-Carboxy-1-hydroxypropyl-ThPP + Enzyme N6-(lipoyl)lysine | intracellular | 1.2.4.2 | sucA [SerAS9_1239] or odhB [SerAS9_1240] or lpdA [SerAS9_3300] or lpdA [SerAS9_4212] or SERAS9_RS24365 [SerAS9_4871] | -
R03270 | H(+) + [Dihydrolipoyllysine-residue acetyltransferase] S-acetyldihydrolipoyllysine + Thiamine diphosphate <-> 2-Hydroxyethyl-ThPP + Enzyme N6-(lipoyl)lysine | intracellular | 1.2.4.1 | aceE [SerAS9_2419] or SERAS9_RS16470 [SerAS9_3302] or SERAS9_RS16475 [SerAS9_3303] or aceE [SerAS9_4214] or SERAS9_RS12140 [SerAS9_2418] or lpdA [SerAS9_3300] or SERAS9_RS16465 [SerAS9_3301] or lpdA [SerAS9_4212] or aceF [SerAS9_4213] or SERAS9_RS24365 [SerAS9_4871] | -
pyruvate:thiamin diphosphate acetaldehydetransferase (decarboxylating) | H(+) + H(+) + pyruvate + Thiamine diphosphate <-> CO(2) + 2-Hydroxyethyl-ThPP | intracellular | 1.2.4.1, 2.2.1.6, 4.1.1.1 | aceE [SerAS9_2419] or SERAS9_RS16470 [SerAS9_3302] or SERAS9_RS16475 [SerAS9_3303] or aceE [SerAS9_4214] or ilvN [SerAS9_0667] or ilvB [SerAS9_0668] or ilvI [SerAS9_0682] or ilvN [SerAS9_0683] or SERAS9_RS17420 [SerAS9_3491] or alsS [SerAS9_3625] or SERAS9_RS20795 [SerAS9_4162] or ilvM [SerAS9_4852] or ilvG [SerAS9_4853] or SERAS9_RS12140 [SerAS9_2418] or lpdA [SerAS9_3300] or SERAS9_RS16465 [SerAS9_3301] or lpdA [SerAS9_4212] or aceF [SerAS9_4213] or SERAS9_RS24365 [SerAS9_4871] | -
ATP:oxaloacetate carboxy-lyase (transphosphorylating;phosphoenolpyruvate-forming) | CO(2) + ADP + phosphoenolpyruvate <-> ATP + oxaloacetate | intracellular | 4.1.1.49 | pckA [SerAS9_2039] or pckA [SerAS9_4709] or ppc [SerAS9_4877] | -
acetyl-CoA:oxaloacetate C-acetyltransferase (thioester-hydrolysing) | H2O + acetyl-CoA(4-) + oxaloacetate <-> H(+) + CoA + citrate | intracellular | 2.3.3.1, 2.3.3.3, 4.1.3.7 | SERAS9_RS06250 [SerAS9_1234] or citF [SerAS9_3292] or citE [SerAS9_3293] or citD [SerAS9_3294] | -
citrate hydro-lyase (cis-aconitate-forming) | H2O + cis-aconitate(3-) <-> citrate | intracellular | 4.2.1.3, 4.2.1.4 | acnA [SerAS9_2649] or acnB [SerAS9_4211] | -
acetyl-CoA:oxaloacetate C-acetyltransferase [(pro-S)-carboxymethyl-forming, ADP-phosphorylating] | CoA + citrate + ATP <-> acetyl-CoA(4-) + oxaloacetate + ADP + phosphate | intracellular | 2.3.3.8, 4.1.3.6 | SERAS9_RS06250 [SerAS9_1234] or citF [SerAS9_3292] or citE [SerAS9_3293] or citD [SerAS9_3294] | -
acetyl-CoA:enzyme N6-(dihydrolipoyl)lysine S-acetyltransferase | dihydrolipoylprotein + acetyl-CoA(4-) <-> CoA + [Dihydrolipoyllysine-residue acetyltransferase] S-acetyldihydrolipoyllysine | intracellular | 2.3.1.12 | SERAS9_RS12140 [SerAS9_2418] or SERAS9_RS16465 [SerAS9_3301] or aceF [SerAS9_4213] or aceE [SerAS9_2419] or lpdA [SerAS9_3300] or SERAS9_RS16470 [SerAS9_3302] or SERAS9_RS16475 [SerAS9_3303] or lpdA [SerAS9_4212] or aceE [SerAS9_4214] or SERAS9_RS24365 [SerAS9_4871] | -
pyruvate:ferredoxin 2-oxidoreductase (CoA-acetylating) | H(+) + CO(2) + reduced ferredoxin + acetyl-CoA(4-) <-> CoA + oxidized ferredoxin + pyruvate | intracellular | 1.2.7.-, 1.2.7.1 | pflB [SerAS9_1673] or SERAS9_RS12140 [SerAS9_2418] or aceE [SerAS9_2419] or lpdA [SerAS9_3300] or SERAS9_RS16465 [SerAS9_3301] or SERAS9_RS16470 [SerAS9_3302] or SERAS9_RS16475 [SerAS9_3303] or lpdA [SerAS9_4212] or aceF [SerAS9_4213] or aceE [SerAS9_4214] or SERAS9_RS24365 [SerAS9_4871] or nifJ [SerAS9_2599] | -
2-oxoglutarate:ferredoxin oxidoreductase (decarboxylating) | 2 H(+) + CO(2) + 2 reduced ferredoxin + succinyl-CoA(5-) <-> CoA + 2 oxidized ferredoxin + 2-oxoglutarate | intracellular | 1.2.7.3 | sucA [SerAS9_1239] or odhB [SerAS9_1240] or lpdA [SerAS9_3300] or lpdA [SerAS9_4212] or SERAS9_RS24365 [SerAS9_4871] | -
Isocitrate:NAD+ oxidoreductase (decarboxylating) | NAD(+) + isocitrate(3-) <-> NADH(2-) + CO(2) + 2-oxoglutarate | intracellular | 1.1.1.286, 1.1.1.41 | icd [SerAS9_1976] | -
GTP:oxaloacetate carboxy-lyase (adding GTP;phosphoenolpyruvate-forming) | H(+) + oxaloacetate + GTP <-> CO(2) + GDP(2-) + phosphoenolpyruvate | intracellular | 4.1.1.32 | pckA [SerAS9_2039] or pckA [SerAS9_4709] or ppc [SerAS9_4877] | -
ITP:oxaloacetate carboxy-lyase (adding ITP; phosphoenolpyruvate-forming) | H(+) + CO(2) + phosphoenolpyruvate + IDP <-> ITP(3-) + oxaloacetate | intracellular | 4.1.1.32, 4.1.1.49 | pckA [SerAS9_2039] or pckA [SerAS9_4709] or ppc [SerAS9_4877] | -
Succinate:CoA ligase (IDP-forming) | H(+) + phosphate + IDP + succinyl-CoA(5-) <-> CoA + succinate(2-) + ITP(3-) | intracellular | 6.2.1.4 | sucC [SerAS9_1241] or sucD [SerAS9_1242] | -
Succinate:CoA ligase (ADP-forming) | ADP + phosphate + succinyl-CoA(5-) <-> CoA + succinate(2-) + ATP | intracellular | 6.2.1.4, 6.2.1.5 | sucC [SerAS9_1241] or sucD [SerAS9_1242] | -
Succinate:CoA ligase (GDP-forming) | H(+) + CoA + succinate(2-) + GTP <-> GDP(2-) + phosphate + succinyl-CoA(5-) | intracellular | 6.2.1.4 | sucC [SerAS9_1241] or sucD [SerAS9_1242] | -
succinyl-CoA:enzyme N6-(dihydrolipoyl)lysine S-succinyltransferase | dihydrolipoylprotein + succinyl-CoA(5-) <-> CoA + [Dihydrolipoyllysine-residue succinyltransferase] S-succinyldihydrolipoyllysine | intracellular | 2.3.1.61 | odhB [SerAS9_1240] or sucA [SerAS9_1239] or lpdA [SerAS9_3300] or lpdA [SerAS9_4212] or SERAS9_RS24365 [SerAS9_4871] | -
Succinate:ubiquinone oxidoreductase | succinate(2-) + Ubiquinone <-> Ubiquinol + fumarate(2-) | intracellular | 1.3.5.1 | frdD [SerAS9_0355] or frdC [SerAS9_0356] or SERAS9_RS01845 [SerAS9_0357] or frdA [SerAS9_0358] or sdhC [SerAS9_1235] or sdhD [SerAS9_1236] or sdhA [SerAS9_1237] or SERAS9_RS06270 [SerAS9_1238] | -
(S)-malate hydro-lyase (fumarate-forming) | H2O + fumarate(2-) <-> (S)-malate | intracellular | 4.2.1.2 | fumC [SerAS9_2226] or fumA [SerAS9_4225] | -
(S)-malate:NAD+ oxidoreductase | H(+) + NADH(2-) + oxaloacetate <-> NAD(+) + (S)-malate | intracellular | 1.1.1.299, 1.1.1.37, 1.1.1.38 | mdh [SerAS9_0409] | -
enzyme N6-(dihydrolipoyl)lysine:NAD+ oxidoreductase | H(+) + NADH(2-) + Enzyme N6-(lipoyl)lysine <-> dihydrolipoylprotein + NAD(+) | intracellular | 1.8.1.4 | lpdA [SerAS9_3300] or lpdA [SerAS9_4212] or SERAS9_RS24365 [SerAS9_4871] or sucA [SerAS9_1239] or odhB [SerAS9_1240] or SERAS9_RS12140 [SerAS9_2418] or aceE [SerAS9_2419] or SERAS9_RS16465 [SerAS9_3301] or SERAS9_RS16470 [SerAS9_3302] or SERAS9_RS16475 [SerAS9_3303] or aceF [SerAS9_4213] or aceE [SerAS9_4214] | -
Isocitrate:NADP+ oxidoreductase | H(+) + oxalatosuccinate(3-) + NADPH <-> NADP(+) + isocitrate(3-) | intracellular | 1.1.1.42 | icd [SerAS9_1976] | -
isocitrate hydro-lyase (cis-aconitate-forming) | H2O + cis-aconitate(3-) <-> isocitrate(3-) | intracellular | 4.2.1.3 | acnA [SerAS9_2649] or acnB [SerAS9_4211] | -